TAGLN2: predicted functional interactions
Reactome functional interaction network. Organism: Homo sapiens.

- TAGLN2 has a predicted functional interaction (classifier score) with ACTC1 (0.95), ACTL8 (0.90), ALDOA (0.89), CFL1 (0.90), CNN3 (0.92), PGK1 (0.88), PLS3 (0.91), POTEF (0.89), TAGLN3 (0.98).